# Glyoxylate and dicarboxylate metabolism - Euzebyella marina
KEGG pathway emar00630
Organism: Euzebyella marina (Prokaryotes > Bacteria > Bacteroidota > Euzebyella)
Genes are placed on KEGG's reference pathway by orthology. The organism may not use every step.
Class: Metabolism > Carbohydrate metabolism

[Glyoxylate cycle (module M00012, partly present)]
Step 1: Acetyl-CoA + Oxaloacetate <=> Citrate. Citrate + CoA <=> Acetyl-CoA + H2O + Oxaloacetate (R00351, EC 2.3.3.1). Catalysed by citrate synthase: D1013_17095.
Step 2: Citrate <=> cis-Aconitate. Citrate <=> cis-Aconitate + H2O (R01325, EC 4.2.1.3). Catalysed by aconitate hydratase: D1013_15325.
Step 3: cis-Aconitate <=> Isocitrate. Isocitrate <=> cis-Aconitate + H2O (R01900, EC 4.2.1.3). Catalysed by aconitate hydratase: D1013_15325.
Step 4: Isocitrate => Glyoxylate. Reaction R00479. No gene is listed for this step.
Step 5: Acetyl-CoA + Glyoxylate => (S)-Malate. Reaction R00472 or R00473 then R10612. No gene is listed for this step.
Step 6: (S)-Malate <=> Oxaloacetate. (S)-Malate + NAD+ <=> Oxaloacetate + NADH + H+ (R00342, EC 1.1.1.37). Catalysed by malate dehydrogenase: mdh (D1013_16495).

[Propanoyl-CoA metabolism, propanoyl-CoA => succinyl-CoA (module M00741, partly present)]
Step 1: Propanoyl-CoA => (S)-Methylmalonyl-CoA. Reaction R01859. No gene is listed for this step.
Step 2: (S)-Methylmalonyl-CoA => (R)-Methylmalonyl-CoA. (R)-Methylmalonyl-CoA <=> (S)-Methylmalonyl-CoA (R02765, EC 5.1.99.1). Catalysed by methylmalonyl-CoA/ethylmalonyl-CoA epimerase: mce (D1013_00905).
Step 3: (R)-Methylmalonyl-CoA <=> Succinyl-CoA (R00833, EC 5.4.99.2). Catalysed by methylmalonyl-CoA mutase: D1013_04275, D1013_04280.

[Further reactions]
Acetyl-CoA => Acetoacetyl-CoA. 2 Acetyl-CoA <=> CoA + Acetoacetyl-CoA (R00238, EC 2.3.1.9). Catalysed by acetyl-CoA C-acetyltransferase: D1013_08185.
(2S)-Ethylmalonyl-CoA <=> (2R)-Ethylmalonyl-CoA (R09979, EC 5.1.99.1). Catalysed by methylmalonyl-CoA/ethylmalonyl-CoA epimerase: mce.
Hydrogen peroxide => Oxygen. 2 Hydrogen peroxide <=> Oxygen + 2 H2O (R00009, EC 1.11.1.6). Catalysed by catalase: D1013_00260, D1013_08825.
Glycine => L-Serine. 5,10-Methylenetetrahydrofolate + Glycine + H2O <=> Tetrahydrofolate + L-Serine (R00945, EC 2.1.2.1). Catalysed by glycine hydroxymethyltransferase: D1013_11240.
Hydroxypyruvate => D-Glycerate. D-Glycerate + NAD+ <=> Hydroxypyruvate + NADH + H+ (R01388, EC 1.1.1.26, 1.1.1.29). Catalysed by glyoxylate reductase: D1013_12170; glycerate dehydrogenase: D1013_15160.
Glycine => Ammonia. Glycine + Tetrahydrofolate + NAD+ <=> 5,10-Methylenetetrahydrofolate + Ammonia + CO2 + NADH + H+ (R01221, EC 1.4.1.27). Catalysed by glycine cleavage system P protein (glycine dehydrogenase): gcvP (D1013_17455); dihydrolipoyl dehydrogenase: lpdA (D1013_12920), lpdA (D1013_07355), lpdA (D1013_07040); glycine cleavage system T protein (aminomethyltransferase): gcvT (D1013_08125); glycine cleavage system H protein: gcvH (D1013_03900).
Glycolate <=> Glyoxylate. Glycolate + NAD+ <=> Glyoxylate + NADH + H+ (R00717, EC 1.1.1.26, 1.1.1.29). Catalysed by glyoxylate reductase: D1013_12170; glycerate dehydrogenase: D1013_15160.
L-Glutamate => L-Glutamine. ATP + L-Glutamate + Ammonia <=> ADP + Orthophosphate + L-Glutamine (R00253, EC 6.3.1.2). Catalysed by glutamine synthetase: D1013_16180, D1013_16185.
Hydroxypyruvate <=> 2-Hydroxy-3-oxopropanoate (R01394, EC 5.3.1.22). Catalysed by hydroxypyruvate isomerase: D1013_06835, D1013_02005.
D-Glycerate => 2-Phospho-D-glycerate. D-Glycerate + ATP <=> 2-Phospho-D-glycerate + ADP (R08572, EC 2.7.1.165). Catalysed by glycerate 2-kinase: D1013_13005.
Acetate => Acetyl-CoA. ATP + Acetate + CoA <=> AMP + Diphosphate + Acetyl-CoA (R00235, EC 6.2.1.1). Catalysed by acetyl-CoA synthetase: acs (D1013_14395).
4-Hydroxy-2-oxoglutarate <=> Pyruvate + Glyoxylate (R00470, EC 4.1.3.42). Catalysed by 2-dehydro-3-deoxyphosphogluconate aldolase / (4S)-4-hydroxy-2-oxoglutarate aldolase: D1013_11470, eda (D1013_00740).
N-Formylderivatives => Formate. 10-Formyltetrahydrofolate + H2O <=> Formate + Tetrahydrofolate (R00944, EC 3.5.1.10). Catalysed by formyltetrahydrofolate deformylase: purU (D1013_16130).

[Modules complete in this genome]
Glycine cleavage system (M00621)
